Pathway: Protein export - Acidithiobacillus ferrianus
KEGG pathway afh03060
Organism: Acidithiobacillus ferrianus (Prokaryotes > Bacteria > other Pseudomonadota > Acidithiobacillus)
The steps and any description are KEGG's general ones. This genome's genes are matched to them by orthology.
Only part of this genome's gene assignments is listed here.
Class: Genetic Information Processing > Folding, sorting and degradation

The protein export is the active transport of proteins from the cytoplasm to the exterior of the cell, or to the periplasmic compartment in Gram-negative bacteria. The sec dependent pathway is the general protein export system that transports newly synthesized proteins into or across the cell membrane. The translocation channel is formed from a conserved trimeric membrane protein complex, called the Sec61/SecY complex. The twin-arginine translocation (Tat) pathway is another protein transport system that transports folded proteins in bacteria, archaea, and chloroplasts. Many Tat systems comprise three functionally different membrane proteins, TatA, TatB, and TatC, but TatA and TatE seem to have overlapping functions, with TatA having by far the more important role.

Genes
ffs (GL267_007910): signal recognition particle 4.5S RNA [K01983]
secA (GL267_013350): preprotein translocase subunit SecA [K03070; EC 7.4.2.8]
secB (GL267_004705): preprotein translocase subunit SecB [K03071]
secE (GL267_012940): preprotein translocase subunit SecE [K03073]
secF (GL267_007995): preprotein translocase subunit SecF [K03074]
secG (GL267_003350): preprotein translocase subunit SecG [K03075]
secY (GL267_012775): preprotein translocase subunit SecY [K03076]
lepB (GL267_006515): signal peptidase I [K03100; EC 3.4.21.89]
lspA (GL267_004105): signal peptidase II [K03101; EC 3.4.23.36]
lspA (GL267_009725): signal peptidase II [K03101; EC 3.4.23.36]
ffh (GL267_013850): signal recognition particle subunit SRP54 [K03106; EC 3.6.5.4]
ftsY (GL267_001530): fused signal recognition particle receptor [K03110]
tatB (GL267_000870): sec-independent protein translocase protein TatB [K03117]
tatC (GL267_000865): sec-independent protein translocase protein TatC [K03118]
yajC (GL267_008005): preprotein translocase subunit YajC [K03210]
yidC (GL267_015340): YidC/Oxa1 family membrane protein insertase [K03217]
